Pathway: Lipoic acid metabolism - Leptodesmis sichuanensis
KEGG pathway lsc00785
Organism: Leptodesmis sichuanensis (Prokaryotes > Bacteria > Cyanobacteriota > Leptodesmis)
Derived from the reference map by orthology, which does not show that the pathway is active here.
Class: Metabolism > Metabolism of cofactors and vitamins

Pyruvate oxidation, pyruvate => acetyl-CoA (module M00307, complete in this genome)
1. Pyruvate + Thiamin diphosphate => 2-(alpha-Hydroxyethyl)thiamine diphosphate. Pyruvate + Thiamin diphosphate <=> 2-(alpha-Hydroxyethyl)thiamine diphosphate + CO2 (R00014, EC 1.2.4.1). Catalysed by pyruvate dehydrogenase E1 component subunit alpha: pdhA (KIK02_16540); pyruvate dehydrogenase E1 component subunit beta: KIK02_19500.
2. 2-(alpha-Hydroxyethyl)thiamine diphosphate + Enzyme N6-(lipoyl)lysine <=> [Dihydrolipoyllysine-residue acetyltransferase] S-acetyldihydrolipoyllysine + Thiamin diphosphate (R03270, EC 1.2.4.1). Catalysed by pyruvate dehydrogenase E1 component subunit alpha: pdhA; pyruvate dehydrogenase E1 component subunit beta: KIK02_19500.
3. [Dihydrolipoyllysine-residue acetyltransferase] S-acetyldihydrolipoyllysine => Acetyl-CoA + Enzyme N6-(dihydrolipoyl)lysine. Acetyl-CoA + Enzyme N6-(dihydrolipoyl)lysine <=> CoA + [Dihydrolipoyllysine-residue acetyltransferase] S-acetyldihydrolipoyllysine (R02569, EC 2.3.1.12). Catalysed by pyruvate dehydrogenase E2 component (dihydrolipoyllysine-residue acetyltransferase): KIK02_03580.
Alternative to steps 1-3: Pyruvate => Acetyl-CoA. Pyruvate + CoA + NAD+ <=> Acetyl-CoA + CO2 + NADH + H+ (R00209, EC 1.2.1.104). Catalysed by pyruvate dehydrogenase E1 component subunit alpha: pdhA; pyruvate dehydrogenase E1 component subunit beta: KIK02_19500; dihydrolipoyl dehydrogenase: lpdA (KIK02_14440); pyruvate dehydrogenase E2 component (dihydrolipoyllysine-residue acetyltransferase): KIK02_03580. Alternatively: 2 Reduced ferredoxin + Acetyl-CoA + CO2 + 2 H+ <=> 2 Oxidized ferredoxin + Pyruvate + CoA (R01196, EC 1.2.7.1). Catalysed by pyruvate-ferredoxin/flavodoxin oxidoreductase: nifJ (KIK02_12020). Alternatively: Pyruvate + CoA + Oxidized flavodoxin <=> Acetyl-CoA + CO2 + Reduced flavodoxin (R10866, EC 1.2.8.1). Catalysed by pyruvate-ferredoxin/flavodoxin oxidoreductase: nifJ.
4. Enzyme N6-(dihydrolipoyl)lysine <=> Enzyme N6-(lipoyl)lysine. Enzyme N6-(dihydrolipoyl)lysine + NAD+ <=> Enzyme N6-(lipoyl)lysine + NADH + H+ (R07618, EC 1.8.1.4). Catalysed by dihydrolipoyl dehydrogenase: lpdA.

Lipoic acid biosynthesis, plants and bacteria, octanoyl-ACP => dihydrolipoyl-E2/H (module M00881, complete in this genome)
1. Octanoyl-[acp] => [Lipoyl-carrier protein E2]-N6-octanoyl-L-lysine. Octanoyl-[acp] + Lipoyl-carrier protein E2 <=> [Lipoyl-carrier protein E2]-N6-octanoyl-L-lysine + Acyl-carrier protein (R12427, EC 2.3.1.181). Catalysed by lipoyl(octanoyl) transferase: lipB (KIK02_18410).
2. [Lipoyl-carrier protein E2]-N6-octanoyl-L-lysine => Enzyme N6-(dihydrolipoyl)lysine. [Lipoyl-carrier protein E2]-N6-octanoyl-L-lysine + [Fe-S] cluster scaffold protein carrying a [4Fe-4S]2+ cluster + 2 S-Adenosyl-L-methionine + 2 Reduced [2Fe-2S] ferredoxin + 8 H+ <=> Enzyme N6-(dihydrolipoyl)lysine + [Fe-S] cluster scaffold protein + 2 Hydrogen sulfide + 4 Fe2+ + 2 L-Methionine + 2 5'-Deoxyadenosine + 2 Oxidized [2Fe-2S] ferredoxin (R12423, EC 2.8.1.8). Catalysed by lipoyl synthase: lipA (KIK02_03620), lipA (KIK02_11000).
3. From the substrate of step 1: Octanoyl-[acp] => [Glycine cleavage system H]-N6-octanoyl-L-lysine. Octanoyl-[acp] + Glycine cleavage system H <=> [Glycine cleavage system H]-N6-octanoyl-L-lysine + Acyl-carrier protein (R12428, EC 2.3.1.181). Catalysed by lipoyl(octanoyl) transferase: lipB.
4. [Glycine cleavage system H]-N6-octanoyl-L-lysine => Dihydrolipoylprotein. [Glycine cleavage system H]-N6-octanoyl-L-lysine + [Fe-S] cluster scaffold protein carrying a [4Fe-4S]2+ cluster + 2 S-Adenosyl-L-methionine + 2 Reduced [2Fe-2S] ferredoxin + 8 H+ <=> Dihydrolipoylprotein + [Fe-S] cluster scaffold protein + 2 Hydrogen sulfide + 4 Fe2+ + 2 L-Methionine + 2 5'-Deoxyadenosine + 2 Oxidized [2Fe-2S] ferredoxin (R12424, EC 2.8.1.8). Catalysed by lipoyl synthase: lipA.

Glycine cleavage system (module M00621, complete in this genome)
1. Glycine + Lipoylprotein <=> [Protein]-S8-aminomethyldihydrolipoyllysine + CO2 (R03425, EC 1.4.4.2). Catalysed by glycine cleavage system P protein (glycine dehydrogenase): gcvP (KIK02_19275).
2. [Protein]-S8-aminomethyldihydrolipoyllysine + Tetrahydrofolate <=> Dihydrolipoylprotein + 5,10-Methylenetetrahydrofolate + Ammonia (R04125, EC 2.1.2.10). Catalysed by glycine cleavage system T protein (aminomethyltransferase): gcvT (KIK02_10210).
3. Dihydrolipoylprotein <=> Lipoylprotein. Dihydrolipoylprotein + NAD+ <=> Lipoylprotein + NADH + H+ (R03815, EC 1.8.1.4). Catalysed by dihydrolipoyl dehydrogenase: lpdA.
4. From the substrate of step 2: Glycine + Tetrahydrofolate => Ammonia + 5,10-Methylenetetrahydrofolate. Glycine + Tetrahydrofolate + NAD+ <=> 5,10-Methylenetetrahydrofolate + Ammonia + CO2 + NADH + H+ (R01221, EC 1.4.1.27). Catalysed by glycine cleavage system P protein (glycine dehydrogenase): gcvP; dihydrolipoyl dehydrogenase: lpdA; glycine cleavage system T protein (aminomethyltransferase): gcvT; glycine cleavage system H protein: gcvH (KIK02_10215).

Modules complete in this genome
Glycine cleavage system (M00621)
Pyruvate oxidation, pyruvate => acetyl-CoA (M00307)
Lipoic acid biosynthesis, plants and bacteria, octanoyl-ACP => dihydrolipoyl-E2/H (M00881)
